Organism: Thermofilum adornatum 1910b, genome GCF_000446015.1 (Crenarchaeota); 4 of 11 orthologous groups of one pathway present.

- ThiS, Sulfur carrier protein ThiS (COG2104): N186_RS05990 (WP_148682108.1, 73 aa)
- ThiI, Adenylyl- and sulfurtransferase ThiI (COG0301; EC 2.8.1.4): N186_RS02525 (WP_020962207.1, 487 aa)
  [ThiI sulfur-carrier protein]-S-sulfanyl-L-cysteine + a uridine in tRNA + 2 reduced [2Fe-2S]-[ferredoxin] + ATP + H(+) = [ThiI sulfur-carrier protein]-L-cysteine + a 4-thiouridine in tRNA + 2 oxidized [2Fe-2S]-[ferredoxin] + AMP + diphosphate
- ThiL, Thiamine monophosphate kinase (COG0611; EC 2.7.4.16): N186_RS03255 (WP_020962346.1, 317 aa)
  thiamine phosphate + ATP = thiamine diphosphate + ADP
- ThiR, Thiamin biosynthesis enzyme, contains thiamin monophosphate synthase domain (COG1992): N186_RS01240 (WP_240366761.1, 317 aa), N186_RS06285 (WP_020962942.1, 462 aa)
Not found in this genome: ThiC (COG0422), ThiD (COG0351), ThiE (COG0352), ThiG (COG2022), ThiH (COG1060), ThiM (COG2145), ThiN (COG1564)

Pathway or system: Thiamine biosynthesis.
